Acarbose and validamycin biosynthesis - Neisseria lactamica
KEGG pathway nla00525
Organism: Neisseria lactamica (Prokaryotes > Bacteria > Betaproteobacteria > Neisseria)
The steps and any description are KEGG's general ones. This genome's genes are matched to them by orthology.
Class: Metabolism > Biosynthesis of other secondary metabolites

[Reactions]
- D-Glucose 1-phosphate => dTDP-glucose. dTTP + D-Glucose 1-phosphate <=> Diphosphate + dTDP-glucose (R02328, EC 2.7.7.24). Catalysed by glucose-1-phosphate thymidylyltransferase: rfbA (NLA_0330).
- dTDP-glucose => dTDP-4-oxo-6-deoxy-D-glucose. dTDP-glucose <=> dTDP-4-oxo-6-deoxy-D-glucose + H2O (R06513, EC 4.2.1.46). Catalysed by dTDP-glucose 4,6-dehydratase: rfbB (NLA_0340).
